Pathway: Biotin metabolism - Glaesserella sp. 15-184
KEGG pathway gle00780
Organism: Glaesserella sp. 15-184 (Prokaryotes > Bacteria > other Gammaproteobacteria > Glaesserella)
Genes are placed on KEGG's reference pathway by orthology. The organism may not use every step.
Only part of this genome's gene assignments is listed here.
Class: Metabolism > Metabolism of cofactors and vitamins

Pimeloyl-ACP biosynthesis, BioC-BioH pathway, malonyl-ACP => pimeloyl-ACP (module M00572, partly present):
1. Malonyl-[acyl-carrier protein] => Malonyl-[acp] methyl ester. Reaction R09543.
2. Malonyl-[acp] methyl ester => 3-Ketoglutaryl-[acp] methyl ester. Malonyl-[acp] methyl ester + Malonyl-[acyl-carrier protein] <=> 3-Ketoglutaryl-[acp] methyl ester + CO2 + Acyl-carrier protein (R10115, EC 2.3.1.179, 2.3.1.41). Catalysed by 3-oxoacyl-[acyl-carrier-protein] synthase I: CJD39_00610, CJD39_08040; 3-oxoacyl-[acyl-carrier-protein] synthase II: CJD39_08025.
3. 3-Ketoglutaryl-[acp] methyl ester => 3-Hydroxyglutaryl-[acp] methyl ester. 3-Ketoglutaryl-[acp] methyl ester + NADPH + H+ <=> 3-Hydroxyglutaryl-[acp] methyl ester + NADP+ (R10116, EC 1.1.1.100). Catalysed by 3-oxoacyl-[acyl-carrier protein] reductase: fabG (CJD39_07880), CJD39_08030.
4. 3-Hydroxyglutaryl-[acp] methyl ester => Enoylglutaryl-[acp] methyl ester. 3-Hydroxyglutaryl-[acp] methyl ester <=> Enoylglutaryl-[acp] methyl ester + H2O (R10117, EC 4.2.1.59). Catalysed by 3-hydroxyacyl-[acyl-carrier-protein] dehydratase: fabZ (CJD39_01685).
5. Enoylglutaryl-[acp] methyl ester => Glutaryl-[acp] methyl ester. Enoylglutaryl-[acp] methyl ester + NADPH + H+ <=> Glutaryl-[acp] methyl ester + NADP+ (R10118, EC 1.3.1.10). Catalysed by enoyl-[acyl-carrier protein] reductase I: CJD39_04140.
6. Glutaryl-[acp] methyl ester => 3-Ketopimeloyl-[acp] methyl ester. Glutaryl-[acp] methyl ester + Malonyl-[acyl-carrier protein] <=> 3-Ketopimeloyl-[acp] methyl ester + CO2 + Acyl-carrier protein (R10119, EC 2.3.1.179, 2.3.1.41). Catalysed by 3-oxoacyl-[acyl-carrier-protein] synthase I: CJD39_00610, CJD39_08040; 3-oxoacyl-[acyl-carrier-protein] synthase II: CJD39_08025.
7. 3-Ketopimeloyl-[acp] methyl ester => 3-Hydroxypimeloyl-[acp] methyl ester. 3-Ketopimeloyl-[acp] methyl ester + NADPH + H+ <=> 3-Hydroxypimeloyl-[acp] methyl ester + NADP+ (R10120, EC 1.1.1.100). Catalysed by 3-oxoacyl-[acyl-carrier protein] reductase: fabG, CJD39_08030.
8. 3-Hydroxypimeloyl-[acp] methyl ester => Enoylpimeloyl-[acp] methyl ester. 3-Hydroxypimeloyl-[acp] methyl ester <=> Enoylpimeloyl-[acp] methyl ester + H2O (R10121, EC 4.2.1.59). Catalysed by 3-hydroxyacyl-[acyl-carrier-protein] dehydratase: fabZ.
9. Enoylpimeloyl-[acp] methyl ester => Pimeloyl-[acyl-carrier protein] methyl ester. Enoylpimeloyl-[acp] methyl ester + NADPH + H+ <=> Pimeloyl-[acyl-carrier protein] methyl ester + NADP+ (R10122, EC 1.3.1.10). Catalysed by enoyl-[acyl-carrier protein] reductase I: CJD39_04140.
10. Pimeloyl-[acyl-carrier protein] methyl ester => Pimeloyl-[acyl-carrier protein]. Reaction R09725.

Further reactions:
  7,8-Diaminononanoate => Dethiobiotin. ATP + 7,8-Diaminononanoate + CO2 <=> ADP + Orthophosphate + Dethiobiotin (R03182, EC 6.3.3.3). Catalysed by dethiobiotin synthetase: bioD (CJD39_03295).
  Dethiobiotin => Biotin. Dethiobiotin + Sulfur donor + 2 S-Adenosyl-L-methionine + 2 e- + 2 H+ <=> Biotin + 2 L-Methionine + 2 5'-Deoxyadenosine (R01078, EC 2.8.1.6). Catalysed by biotin synthase: bioB (CJD39_07340).
  8-Amino-7-(carboxyamino)nonanoate => Dethiobiotin. 8-Amino-7-(carboxyamino)nonanoate + ATP <=> Dethiobiotin + ADP + Orthophosphate (R12934, EC 6.3.3.3). Catalysed by dethiobiotin synthetase: bioD.
  Biotin => Biotinyl-5'-AMP. ATP + Biotin <=> Diphosphate + Biotinyl-5'-AMP (R01074, EC 6.3.4.15). Catalysed by BirA family transcriptional regulator, biotin operon repressor / biotin---[acetyl-CoA-carboxylase] ligase: CJD39_10680.
  Biotinyl-5'-AMP => Holo-[carboxylase]. Biotinyl-5'-AMP + Apo-[carboxylase] <=> AMP + Holo-[carboxylase] (R05145, EC 6.3.4.15). Catalysed by BirA family transcriptional regulator, biotin operon repressor / biotin---[acetyl-CoA-carboxylase] ligase: CJD39_10680.
